Histidine metabolism - Methylomonas rapida
KEGG pathway mrp00340
Organism: Methylomonas rapida (Prokaryotes > Bacteria > other Gammaproteobacteria > Methylomonas)
Derived from the reference map by orthology, which does not show that the pathway is active here.
Only part of this genome's gene assignments is listed here.
Class: Metabolism > Amino acid metabolism

## Histidine biosynthesis, PRPP => histidine (module M00026, complete in this genome)
(1) 5-Phospho-alpha-D-ribose 1-diphosphate <=> 1-(5-Phospho-D-ribosyl)-ATP. 1-(5-Phospho-D-ribosyl)-ATP + Diphosphate <=> ATP + 5-Phospho-alpha-D-ribose 1-diphosphate (R01071, EC 2.4.2.17). Catalysed by ATP phosphoribosyltransferase: hisG (NM686_019445).
(2) 1-(5-Phospho-D-ribosyl)-ATP => Phosphoribosyl-AMP. Reaction R04035.
(3) Phosphoribosyl-AMP => 5-(5-Phospho-D-ribosylaminoformimino)-1-(5-phosphoribosyl)-imidazole-4-carboxamide. Phosphoribosyl-AMP + H2O <=> 5-(5-Phospho-D-ribosylaminoformimino)-1-(5-phosphoribosyl)-imidazole-4-carboxamide (R04037, EC 3.5.4.19). Catalysed by phosphoribosyl-AMP cyclohydrolase: hisI (NM686_006700), hisI (NM686_020450).
(4) 5-(5-Phospho-D-ribosylaminoformimino)-1-(5-phosphoribosyl)-imidazole-4-carboxamide => N-(5'-Phospho-D-1'-ribulosylformimino)-5-amino-1-(5''-phospho-D-ribosyl)-4-imidazolecarboxamide. Reaction R04640.
(5) N-(5'-Phospho-D-1'-ribulosylformimino)-5-amino-1-(5''-phospho-D-ribosyl)-4-imidazolecarboxamide => D-erythro-1-(Imidazol-4-yl)glycerol 3-phosphate. N-(5'-Phospho-D-1'-ribulosylformimino)-5-amino-1-(5''-phospho-D-ribosyl)-4-imidazolecarboxamide + L-Glutamine <=> D-erythro-1-(Imidazol-4-yl)glycerol 3-phosphate + 1-(5'-Phosphoribosyl)-5-amino-4-imidazolecarboxamide + L-Glutamate (R04558, EC 4.3.2.10). Catalysed by imidazole glycerol-phosphate synthase subunit HisF: hisF (NM686_020445); imidazole glycerol-phosphate synthase subunit HisH: hisH (NM686_020435).
(6) D-erythro-1-(Imidazol-4-yl)glycerol 3-phosphate => 3-(Imidazol-4-yl)-2-oxopropyl phosphate. D-erythro-1-(Imidazol-4-yl)glycerol 3-phosphate <=> 3-(Imidazol-4-yl)-2-oxopropyl phosphate + H2O (R03457, EC 4.2.1.19). Catalysed by imidazoleglycerol-phosphate dehydratase: hisB (NM686_020430).
(7) 3-(Imidazol-4-yl)-2-oxopropyl phosphate <=> L-Histidinol phosphate. L-Histidinol phosphate + 2-Oxoglutarate <=> 3-(Imidazol-4-yl)-2-oxopropyl phosphate + L-Glutamate (R03243, EC 2.6.1.9). Catalysed by histidinol-phosphate aminotransferase: hisC (NM686_009925), hisC (NM686_019510).
(8) L-Histidinol phosphate => L-Histidinol. Reaction R03013.
(9) L-Histidinol => L-Histidinal. L-Histidinol + NAD+ <=> L-Histidinal + NADH + H+ (R03012, EC 1.1.1.23). Catalysed by histidinol dehydrogenase: hisD (NM686_019450).
(10) L-Histidinal => L-Histidine. L-Histidinal + H2O + NAD+ <=> L-Histidine + NADH + H+ (R01163, EC 1.1.1.23). Catalysed by histidinol dehydrogenase: hisD.

## Further reactions
  L-Glutamate + L-Cysteine => gamma-L-Glutamyl-L-cysteine. ATP + L-Glutamate + L-Cysteine <=> ADP + Orthophosphate + gamma-L-Glutamyl-L-cysteine (R00894, EC 6.3.2.2). Catalysed by glutamate---cysteine ligase: gshA (NM686_004280).

## Modules complete in this genome
  Histidine biosynthesis, PRPP => histidine (M00026)
